# Fructose and mannose metabolism - Encephalitozoon intestinalis
KEGG pathway ein00051
Organism: Encephalitozoon intestinalis (Eukaryotes > Fungi > Fungi incertae sedis > Microsporidia)
Derived from the reference map by orthology, which does not show that the pathway is active here.
Only part of this genome's gene assignments is listed here.
Class: Metabolism > Carbohydrate metabolism

## GDP-Man biosynthesis, Man => GDP-Man (module M01015, complete in this genome)
(1) D-Mannose => D-Mannose 6-phosphate. ATP + D-Mannose <=> ADP + D-Mannose 6-phosphate (R01326, EC 2.7.1.1). Catalysed by hexokinase: Eint_111430.
(2) D-Mannose 6-phosphate <=> D-Mannose 1-phosphate. Reaction R01818.
(3) D-Mannose 1-phosphate => GDP-mannose. GTP + D-Mannose 1-phosphate <=> Diphosphate + GDP-mannose (R00885, EC 2.7.7.13). Catalysed by mannose-1-phosphate guanylyltransferase: Eint_110560.

## Further reactions
D-Fructose => D-Fructose 6-phosphate. ATP + D-Fructose <=> ADP + D-Fructose 6-phosphate (R00760, EC 2.7.1.1). Catalysed by hexokinase: Eint_111430.
D-Fructose 1,6-bisphosphate <=> D-Glyceraldehyde 3-phosphate. D-Fructose 1,6-bisphosphate <=> Glycerone phosphate + D-Glyceraldehyde 3-phosphate (R01068, EC 4.1.2.13). Catalysed by fructose-bisphosphate aldolase, class I: Eint_010110.
D-Glyceraldehyde 3-phosphate <=> Glycerone phosphate (R01015, EC 5.3.1.1). Catalysed by triosephosphate isomerase (TIM): Eint_110100.
D-Fructose 1-phosphate <=> Glycerone phosphate + D-Glyceraldehyde (R02568, EC 4.1.2.13). Catalysed by fructose-bisphosphate aldolase, class I: Eint_010110.

## Modules complete in this genome
GDP-Man biosynthesis, Man => GDP-Man (M01015)
